A KEGG organism pathway
Organism: Cylindrospermopsis raciborskii (Prokaryotes > Bacteria > Cyanobacteriota > Cylindrospermopsis)
Projected from a reference pathway through KEGG orthologs, so not all of it need apply to this organism.

Reaction sequence 1:
1. Sulfate <=> Adenylyl sulfate. ATP + Sulfate <=> Diphosphate + Adenylyl sulfate (R00529, EC 2.7.7.4). Catalysed by sulfate adenylyltransferase: sat (L3I90_10060).
2. Adenylyl sulfate => 3'-Phosphoadenylyl sulfate. ATP + Adenylyl sulfate <=> ADP + 3'-Phosphoadenylyl sulfate (R00509, EC 2.7.1.25). Catalysed by adenylylsulfate kinase: cysC (L3I90_15475).
3. 3'-Phosphoadenylyl sulfate => Sulfite. Thioredoxin + 3'-Phosphoadenylyl sulfate <=> Thioredoxin disulfide + Sulfite + Adenosine 3',5'-bisphosphate (R02021, EC 1.8.4.8). Catalysed by phosphoadenosine phosphosulfate reductase: cysH (L3I90_00235).
4. Sulfite <=> Hydrogen sulfide. Hydrogen sulfide + 6 Oxidized ferredoxin + 3 H2O <=> Sulfite + 6 Reduced ferredoxin + 6 H+ (R00859, EC 1.8.7.1). Catalysed by sulfite reductase (ferredoxin): sir (L3I90_03925).

Reaction sequence 2:
1. L-Serine => O-Acetyl-L-serine. L-Serine + Acetyl-CoA <=> O-Acetyl-L-serine + CoA (R00586, EC 2.3.1.30). Catalysed by serine O-acetyltransferase: cysE (L3I90_05955).
2. O-Acetyl-L-serine + Hydrogen sulfide => L-Cysteine. O-Acetyl-L-serine + Hydrogen sulfide <=> L-Cysteine + Acetate (R00897, EC 2.5.1.47). Catalysed by cysteine synthase: L3I90_11660, cysK (L3I90_14185).

Further reactions:
  Sulfate <=> Adenylyl sulfate. ADP + Sulfate <=> Orthophosphate + Adenylyl sulfate (R00530, EC 2.7.7.5). Catalysed by sulfate adenylyltransferase (ADP) / ATP adenylyltransferase: L3I90_09950.
  3'-Phosphoadenylyl sulfate => Adenylyl sulfate. 3'-Phosphoadenylyl sulfate + H2O <=> Adenylyl sulfate + Orthophosphate (R00508, EC 3.1.3.7). Catalysed by 3'(2'), 5'-bisphosphate nucleotidase: L3I90_11285.
  Alkanesulfonate => Sulfite. Alkanesulfonate + Reduced FMN + Oxygen <=> Aldehyde + FMN + Sulfite + H2O (R07210, EC 1.14.14.5). Catalysed by FMN reductase: ssuE (L3I90_14085).
  Methanesulfonic acid => Sulfite. Methanesulfonic acid + Reduced FMN + Oxygen <=> FMN + Sulfite + H2O + Formaldehyde (R10206, EC 1.14.14.34, 1.14.14.5). Catalysed by FMN reductase: ssuE.

Other genes on the map:
  L3I90_15165: sulfate ABC transporter substrate-binding protein [K23163]
  L3I90_15170: sulfate ABC transporter substrate-binding protein [K23163]
  cysT (L3I90_15175): sulfate ABC transporter permease subunit CysT [K02046]
  cysW (L3I90_15180): sulfate ABC transporter permease subunit CysW [K02047]
  L3I90_00450: sulfate/molybdate ABC transporter ATP-binding protein [K02045; EC 7.3.2.3]

Name of this pathway: Sulfur metabolism - Cylindrospermopsis raciborskii
KEGG pathway crk00920
Class: Metabolism > Energy metabolism

Sulfur is an essential element for life and the metabolism of organic sulfur compounds plays an important role in the global sulfur cycle. Sulfur occurs in various oxidation states ranging from +6 in sulfate to -2 in sulfide (H2S). Sulfate reduction can occur in both an energy consuming assimilatory pathway and an energy producing dissimilatory pathway. The assimilatory pathway, which is found in a wide range of organisms, produces reduced sulfur compounds for the biosynthesis of S-containing amino acids and does not lead to direct excretion of sulfide. In the dissimilatory pathway, which is restricted to obligatory anaerobic bacterial and archaeal lineages, sulfate (or sulfur) is the terminal electron acceptor of the respiratory chain producing large quantities of inorganic sulfide. Both pathways start from the activation of sulfate by reaction with ATP to form adenylyl sulfate (APS). In the assimilatory pathway APS is converted to 3'-phosphoadenylyl sulfate (PAPS) and then reduced to sulfite, and sulfite is further reduced to sulfide by the assimilatory sulfite reductase. In the dissimilatory pathway APS is directly reduced to sulfite, and sulfite is further reduced to sulfide by the dissimilatory sulfite reductase. The capacity for oxidation of sulfur is quite widespread among bacteria and archaea, comprising phototrophs and chemolithoautotrophs. The SOX (sulfur-oxidation) system is a well-known sulfur oxidation pathway and is found in both photosynthetic and non-photosynthetic sulfur-oxidizing bacteria. Green sulfur bacteria and purple sulfur bacteria carry out anoxygenic photosynthesis with reduced sulfur compounds such as sulfide and elemental sulfur, as well as thiosulfate (in some species with the SOX system), as the electron donor for photoautotrophic growth. In some chemolithoautotrophic sulfur oxidizers (such as Thiobacillus denitrificans), it has been suggested that dissimilatory sulfur reduction enzymes operate in the reverse direction, forming a sulfur oxidation pathway from sulfite to APS and then to sulfate.

Modules complete in this genome:
  Cysteine biosynthesis, serine => cysteine (M00021)
  Assimilatory sulfate reduction, sulfate => H2S (M00176)
